# Alanine, aspartate and glutamate metabolism - Sphingomonas psychrotolerans
KEGG pathway sphc00250
Organism: Sphingomonas psychrotolerans (Prokaryotes > Bacteria > Alphaproteobacteria > Sphingomonas)
The steps and any description are KEGG's general ones. This genome's genes are matched to them by orthology.
Class: Metabolism > Amino acid metabolism

## Reactions
Succinate semialdehyde => Succinate. Succinate semialdehyde + NAD+ + H2O <=> Succinate + NADH + H+ (R00713, EC 1.2.1.16). Catalysed by succinate-semialdehyde dehydrogenase / glutarate-semialdehyde dehydrogenase: CVN68_16265, CVN68_17475.
Succinate semialdehyde => Succinate. Succinate semialdehyde + NADP+ + H2O <=> Succinate + NADPH + H+ (R00714, EC 1.2.1.16, 1.2.1.79). Catalysed by succinate-semialdehyde dehydrogenase / glutarate-semialdehyde dehydrogenase: CVN68_16265, CVN68_17475.
L-Glutamate <=> Ammonia + 2-Oxoglutarate. L-Glutamate + NAD+ + H2O <=> 2-Oxoglutarate + Ammonia + NADH + H+ (R00243, EC 1.4.1.2). Catalysed by glutamate dehydrogenase: CVN68_11495.
L-Glutamate <=> Ammonia + 2-Oxoglutarate. L-Glutamate + NADP+ + H2O <=> 2-Oxoglutarate + Ammonia + NADPH + H+ (R00248, EC 1.4.1.13). Catalysed by glutamate synthase (NADPH) large chain: CVN68_14350; glutamate synthase (NADPH) small chain: CVN68_14335.
L-Glutamine + 2-Oxoglutarate => L-Glutamate. 2 L-Glutamate + NADP+ <=> L-Glutamine + 2-Oxoglutarate + NADPH + H+ (R00114, EC 1.4.1.13). Catalysed by glutamate synthase (NADPH) large chain: CVN68_14350; glutamate synthase (NADPH) small chain: CVN68_14335.
L-Glutamate => L-Glutamine. ATP + L-Glutamate + Ammonia <=> ADP + Orthophosphate + L-Glutamine (R00253, EC 6.3.1.2). Catalysed by glutamine synthetase: glnA (CVN68_10115).
L-Glutamine => Ammonia + L-Glutamate. L-Glutamine + H2O <=> L-Glutamate + Ammonia (R00256, EC 3.5.1.2, 6.3.5.5). Catalysed by carbamoyl-phosphate synthase large subunit: CVN68_05260; carbamoyl-phosphate synthase small subunit: CVN68_05270; phosphoribosylformylglycinamidine synthase subunit PurQ / glutaminase: CVN68_06955.
L-Glutamine => Carbamoyl phosphate. 2 ATP + L-Glutamine + HCO3- + H2O <=> 2 ADP + Orthophosphate + L-Glutamate + Carbamoyl phosphate (R00575, EC 6.3.5.5). Catalysed by carbamoyl-phosphate synthase large subunit: CVN68_05260; carbamoyl-phosphate synthase small subunit: CVN68_05270.
L-Glutamine => D-Glucosamine 6-phosphate. L-Glutamine + D-Fructose 6-phosphate <=> L-Glutamate + D-Glucosamine 6-phosphate (R00768, EC 2.6.1.16). Catalysed by glutamine---fructose-6-phosphate transaminase (isomerizing): CVN68_07590, glmS (CVN68_21345).
L-Glutamine => 5-Phosphoribosylamine. 5-Phosphoribosylamine + Diphosphate + L-Glutamate <=> L-Glutamine + 5-Phospho-alpha-D-ribose 1-diphosphate + H2O (R01072, EC 2.4.2.14). Catalysed by amidophosphoribosyltransferase: CVN68_04845.
(S)-1-Pyrroline-5-carboxylate <=> L-Glutamate. (S)-1-Pyrroline-5-carboxylate + NAD+ + 2 H2O <=> L-Glutamate + NADH + H+ (R00707, EC 1.2.1.88). Catalysed by RHH-type transcriptional regulator, proline utilization regulon repressor / proline dehydrogenase / delta 1-pyrroline-5-carboxylate dehydrogenase: putA (CVN68_00870).
(S)-1-Pyrroline-5-carboxylate <=> L-Glutamate. (S)-1-Pyrroline-5-carboxylate + NADP+ + 2 H2O <=> L-Glutamate + NADPH + H+ (R00708, EC 1.2.1.88). Catalysed by RHH-type transcriptional regulator, proline utilization regulon repressor / proline dehydrogenase / delta 1-pyrroline-5-carboxylate dehydrogenase: putA.
Pyruvate => L-Alanine. L-Alanine + NAD+ + H2O <=> Pyruvate + Ammonia + NADH + H+ (R00396, EC 1.4.1.1). Catalysed by alanine dehydrogenase: ald (CVN68_07440).
L-Aspartate <=> Oxaloacetate. L-Aspartate + 2-Oxoglutarate <=> Oxaloacetate + L-Glutamate (R00355, EC 2.6.1.1). Catalysed by aspartate aminotransferase: CVN68_14790.
L-Aspartate => Oxaloacetate. L-Aspartate + H2O + Oxygen <=> Oxaloacetate + Ammonia + Hydrogen peroxide (R00357, EC 1.4.3.16). Catalysed by L-aspartate oxidase: CVN68_16650.
L-Asparagine => L-Aspartate. L-Asparagine + H2O <=> L-Aspartate + Ammonia (R00485, EC 3.5.1.1). Catalysed by L-asparaginase / beta-aspartyl-peptidase: CVN68_18890.
L-Aspartate <=> L-Asparagine. ATP + L-Aspartate + L-Glutamine + H2O <=> AMP + Diphosphate + L-Asparagine + L-Glutamate (R00578, EC 6.3.5.4). Catalysed by asparagine synthase (glutamine-hydrolysing): CVN68_12205, CVN68_22045.
L-Aspartate => N6-(1,2-Dicarboxyethyl)-AMP. GTP + IMP + L-Aspartate <=> GDP + Orthophosphate + N6-(1,2-Dicarboxyethyl)-AMP (R01135, EC 6.3.4.4). Catalysed by adenylosuccinate synthase: CVN68_11405.
N6-(1,2-Dicarboxyethyl)-AMP => Fumarate. N6-(1,2-Dicarboxyethyl)-AMP <=> Fumarate + AMP (R01083, EC 4.3.2.2). Catalysed by adenylosuccinate lyase: CVN68_10450.
L-Aspartate => N-Carbamoyl-L-aspartate. Carbamoyl phosphate + L-Aspartate <=> Orthophosphate + N-Carbamoyl-L-aspartate (R01397, EC 2.1.3.2). Catalysed by aspartate carbamoyltransferase catalytic subunit: pyrB (CVN68_01100).
L-Aspartate => N-(L-Arginino)succinate. ATP + L-Citrulline + L-Aspartate <=> AMP + Diphosphate + N-(L-Arginino)succinate (R01954, EC 6.3.4.5). Catalysed by argininosuccinate synthase: CVN68_19375.
N-(L-Arginino)succinate => Fumarate. N-(L-Arginino)succinate <=> Fumarate + L-Arginine (R01086, EC 4.3.2.1). Catalysed by argininosuccinate lyase: argH (CVN68_13905).

## Compounds on the reference map, across all species
Ammonia; Pyruvate; L-Glutamate; 2-Oxoglutarate; Oxaloacetate; L-Alanine; Succinate; L-Aspartate; L-Glutamine; Fumarate; L-Asparagine; Citrate; Carbamoyl phosphate; Succinate semialdehyde; 4-Aminobutanoate; D-Glucosamine 6-phosphate; D-Aspartate; N-Carbamoyl-L-aspartate; 2-Oxoglutaramate; N-Acetyl-L-aspartate; 2-Oxosuccinamate; 5-Phosphoribosylamine; N-(L-Arginino)succinate; N6-(1,2-Dicarboxyethyl)-AMP; (S)-1-Pyrroline-5-carboxylate; N-Acetylaspartylglutamate; beta-Citryl-L-glutamate; N-Acetylaspartylglutamylglutamate

## Related pathways
Glycolysis / Gluconeogenesis; Citrate cycle (TCA cycle); Arginine biosynthesis; Purine metabolism; Pyrimidine metabolism; Glycine, serine and threonine metabolism; Monobactam biosynthesis; Lysine biosynthesis; Arginine and proline metabolism; Histidine metabolism; beta-Alanine metabolism; Cyanoamino acid metabolism; D-Amino acid metabolism; Glutathione metabolism; Amino sugar and nucleotide sugar metabolism; Pyruvate metabolism; Glyoxylate and dicarboxylate metabolism; Butanoate metabolism; C5-Branched dibasic acid metabolism; Nicotinate and nicotinamide metabolism; Pantothenate and CoA biosynthesis; Porphyrin metabolism; Nitrogen metabolism
